Organism: Phyllostachys edulis
Source: MapMan bin assignment (PLAZA 5.0)

Genes assigned to this bin (2):
- PH02Gene05516
- PH02Gene34281

MapMan bin: Cell cycle organisation > DNA replication > preinitiation > MCM replicative DNA helicase complex > component MCM3
Identifier: 13.2.1.2.2
Parent bin: Cell cycle organisation > DNA replication > preinitiation > MCM replicative DNA helicase complex
